One subsystem of AGORA2 Achromobacter xylosoxidans ERR2221244, a genome-scale metabolic model of Achromobacter xylosoxidans ERR2221244, version 2.01: 30 reactions and 17 genes.

- D-Arabinose 5-phosphate + H2O + Phosphoenolpyruvate <=> 3-Deoxy-D-manno-octulosonate 8-phosphate + phosphate in the cytosol. 3-deoxy-D-manno-octulosonic-acid 8-phosphate synthease, reversible (EC 2.5.1.55), encoded by ERR2221244.contigs.RAST.CDS.5774. MetaNetX MNXR3176.
- H2O + 3-Deoxy-D-manno-octulosonate 8-phosphate => 3-Deoxy-D-manno-2-octulosonate + phosphate in the cytosol. 3-deoxy-manno-octulosonate-8-phosphatase (EC 3.1.3.45), encoded by ERR2221244.contigs.RAST.CDS.2700. MetaNetX MNXR3175.
- CTP + 3-Deoxy-D-manno-2-octulosonate => CMP-3-deoxy-D-manno-octulosonate + Diphosphate in the cytosol. 3-deoxy-manno-octulosonate cytidylyltransferase (EC 2.7.7.38), encoded by ERR2221244.contigs.RAST.CDS.5973. MetaNetX MNXR69298.
- CMP-3-deoxy-D-manno-octulosonate + KDO-lipid IV(A) <=> CMP + H+ + KDO(2)-lipid IV(A) in the cytosol. 3-deoxy-D-manno-octulosonic acid transferase (EC 2.4.99.13), no gene assigned. MetaNetX MNXR3620.
- Dodecanoyl-ACP (n-C12:0ACP) + KDO(2)-lipid IV(A) => acyl carrier protein + KDO(2)-lipid IV(A) with laurate in the cytosol. Endotoxin Synthesis (lauroyl transferase) (EC 2.3.1.-), encoded by ERR2221244.contigs.RAST.CDS.2590 or ERR2221244.contigs.RAST.CDS.2589. MetaNetX MNXR37169.
- KDO(2)-lipid IV(A) with laurate + Myristoyl-ACP (n-C14:0ACP) => acyl carrier protein + KDO(2)-lipid (A) in the cytosol. Endotoxin Synthesis (myristoyl transferase) (EC 2.3.1.-), no gene assigned. MetaNetX MNXR26675.
- ADP-L-glycero-D-manno-heptose + KDO(2)-lipid (A) => ADP + H+ + heptosyl-kdo2-lipidA in the cytosol. heptosyltransferase I (LPS core synthesis) (EC 2.4.1.-), encoded by ERR2221244.contigs.RAST.CDS.2556. MetaNetX MNXR2941.
- ADP-L-glycero-D-manno-heptose + heptosyl-kdo2-lipidA => ADP + H+ + heptosyl-heptosyl-kdo2-lipidA in the cytosol. heptosyltransferase II (LPS core synthesis) (EC 2.4.1.-), encoded by ERR2221244.contigs.RAST.CDS.3503 or ERR2221244.contigs.RAST.CDS.1037 or ERR2221244.contigs.RAST.CDS.3500. MetaNetX MNXR2942.
- ATP + heptosyl-heptosyl-kdo2-lipidA => ADP + H+ + phospho-heptosyl-heptosyl-kdo2-lipidA in the cytosol. LPS heptose kinase I (LPS core synthesis) (EC 2.7.1.166), no gene assigned. MetaNetX MNXR69227.
- ADP-L-glycero-D-manno-heptose + phospho-heptosyl-heptosyl-kdo2-lipidA => ADP + H+ + heptosyl-phospho-heptosyl-heptosyl-kdo2-lipidA in the cytosol. heptosyltransferase III (LPS core synthesis) (EC 2.4.1.-), no gene assigned. MetaNetX MNXR83108.
- ATP + heptosyl-phospho-heptosyl-heptosyl-kdo2-lipidA => ADP + H+ + phospho-heptosyl-phospho-heptosyl-heptosyl-kdo2-lipidA in the cytosol. LPS heptose kinase II (LPS core synthesis) (EC 2.7.1.167), no gene assigned. MetaNetX MNXR69228.
- CMP-3-deoxy-D-manno-octulosonate + phospho-heptosyl-phospho-heptosyl-heptosyl-kdo2-lipidA => CMP + H+ + kdo-phospho-heptosyl-phospho-heptosyl-heptosyl-kdo2-lipidA in the cytosol. 3-deoxy-D-manno-octulosonic acid transferase III (LPS core biosynthesis) (EC 2.4.99.12), no gene assigned. MetaNetX MNXR69478.
- dTDP-L-rhamnose + kdo-phospho-heptosyl-phospho-heptosyl-heptosyl-kdo2-lipidA => dTDP + H+ + inner core oligosaccharide lipid A (E coli) in the cytosol. rhamnosyltransferase I (LPS core biosynthesis) (EC 2.4.1.-), no gene assigned. MetaNetX MNXR94267.
- inner core oligosaccharide lipid A (E coli) + UDPglucose => glucosyl-inner core oligosaccharide lipid A + H+ + UDP in the cytosol. glucosyltransferase I (LPS core synthesis) (EC 2.4.1.-), no gene assigned. MetaNetX MNXR94192.
- glucosyl-inner core oligosaccharide lipid A + UDPglucose => galactosyl-glucosyl-inner core oligosaccharide lipid A + H+ + UDP in the cytosol. galactosyltransferase I (LPS core synthesis) (EC 2.4.1.-), no gene assigned. MetaNetX MNXR69104.
- galactosyl-glucosyl-inner core oligosaccharide lipid A + UDPglucose => glucosyl-galactosyl-glucosyl-inner core oligosaccharide lipid A + H+ + UDP in the cytosol. glucosyltransferase II (LPS core synthesis) (EC 2.4.1.-), no gene assigned. MetaNetX MNXR69158.
- glucosyl-galactosyl-glucosyl-inner core oligosaccharide lipid A + UDPglucose => glucosyl-glucosyl-galactosyl-glucosyl-inner core oligosaccharide lipid A + H+ + UDP in the cytosol. glucosyltransferase III (LPS core synthesis) (EC 2.4.1.-), no gene assigned. MetaNetX MNXR69159.
- ADP-L-glycero-D-manno-heptose + glucosyl-glucosyl-galactosyl-glucosyl-inner core oligosaccharide lipid A => ADP + core oligosaccharide lipid A + H+ in the cytosol. heptosyltransferase IV (LPS core synthesis) (EC 2.4.1.56), no gene assigned. MetaNetX MNXR83109.
- CMP-3-deoxy-D-manno-octulosonate + 2,3,23-Tetrakis(beta-hydroxymyristoyl)-D-glucosaminyl-1,6-beta-D-glucosamine 1,4-bisphosphate => CMP + H+ + KDO-lipid IV(A) in the cytosol. 3-deoxy-D-manno-octulosonic acid transferase (EC 2.4.99.12), no gene assigned. MetaNetX MNXR3619.
- Sedoheptulose 7-phosphate <=> D-Glycero-D-manno-heptose 7-phosphate in the cytosol. sedoheptulose 7-phosphate isomerase (reversible) (EC 5.3.1.-), no gene assigned. MetaNetX MNXR19002.
- ATP + D-Glycero-D-manno-heptose 7-phosphate => ADP + D-Glycero-D-manno-heptose 1,7-bisphosphate + H+ in the cytosol. D-glycero-D-manno-heptose 7-phosphate kinase (EC 2.7.1.167, 2.7.7.70), no gene assigned. MetaNetX MNXR58824.
- D-Glycero-D-manno-heptose 1,7-bisphosphate + H2O => D-Glycero-D-manno-heptose 1-phosphate + phosphate in the cytosol. D-glycero-D-manno-heptose 1,7-bisphosphate phosphatase (EC 3.1.3.82, 3.1.3.83), encoded by ERR2221244.contigs.RAST.CDS.3499. MetaNetX MNXR2786.
- ATP + D-Glycero-D-manno-heptose 1-phosphate + H+ => ADP-D-glycero-D-manno-heptose + Diphosphate in the cytosol. D-glycero-D-manno-hepose 1-phosphate adenyltransferase (EC 2.7.1.167, 2.7.7.70), no gene assigned. MetaNetX MNXR74523.
- ADP-D-glycero-D-manno-heptose => ADP-L-glycero-D-manno-heptose in the cytosol. ADP-D-glycero-D-manno-heptose epimerase (EC 5.1.3.20), encoded by ERR2221244.contigs.RAST.CDS.4087. MetaNetX MNXR74422.
- dTDP-4-dehydro-6-deoxy-L-mannose(2-) + H+ + NADPH <=> dTDP-L-rhamnose + NADP+ in the cytosol. dTDP-4-dehydrorhamnose reductase, reversible (EC 1.1.1.133), encoded by ERR2221244.contigs.RAST.CDS.2024. MetaNetX MNXR69950.
- H2O + UDP-3-O-(3-hydroxytetradecanoyl)-N-acetylglucosamine => Acetate + UDP-3-O-(3-hydroxytetradecanoyl)-D-glucosamine in the cytosol. UDP-3-O-acetylglucosamine deacetylase (EC 3.5.1.108), encoded by ERR2221244.contigs.RAST.CDS.2403. MetaNetX MNXR56025.
- (R)-3-Hydroxytetradecanoyl-[acyl-carrier protein] + UDP-3-O-(3-hydroxytetradecanoyl)-D-glucosamine => acyl carrier protein + H+ + UDP-2,3-bis(3-hydroxytetradecanoyl)glucosamine in the cytosol. UDP-3-O-(3-hydroxymyristoyl)glucosamine acyltransferase (EC 2.3.1.191), encoded by ERR2221244.contigs.RAST.CDS.1636. MetaNetX MNXR38093.
- 2,3-Bis(3-hydroxytetradecanoyl)-beta-D-glucosaminyl 1-phosphate + UDP-2,3-bis(3-hydroxytetradecanoyl)glucosamine => H+ + Lipid A Disaccharide + UDP in the cytosol. Lipid A disaccaride synthase (EC 2.4.1.182), encoded by ERR2221244.contigs.RAST.CDS.1639. MetaNetX MNXR55674.
- ATP + Lipid A Disaccharide => ADP + H+ + 2,3,23-Tetrakis(beta-hydroxymyristoyl)-D-glucosaminyl-1,6-beta-D-glucosamine 1,4-bisphosphate in the cytosol. Tetraacyldisaccharide 4kinase (EC 2.7.1.130), encoded by ERR2221244.contigs.RAST.CDS.5970. MetaNetX MNXR5010.
- H2O + UDP-2,3-bis(3-hydroxytetradecanoyl)glucosamine => 2 H+ + 2,3-Bis(3-hydroxytetradecanoyl)-beta-D-glucosaminyl 1-phosphate + UMP in the cytosol. UDP-sugar hydrolase (EC 3.6.1.45), encoded by ERR2221244.contigs.RAST.CDS.1016. MetaNetX MNXR5314.

Subsystem: Lipopolysaccharide biosynthesis